Organism: Aliivibrio salmonicida LFI1238. Proteins placed by automatic annotation (unreviewed entries).

Sub-pathway: glycerone phosphate from sn-glycerol 3-phosphate (anaerobic route)
Step 1 of 1: glycerol-3-phosphate dehydrogenase (EC 1.1.5.3). Genes: glpB (VSAL_II0396, B6ER20), glpA (VSAL_II0397, B6ER21)
  a quinone + sn-glycerol 3-phosphate = dihydroxyacetone phosphate + a quinol [RHEA:18977]

Pathway: glycerol degradation via glycerol kinase pathway (polyol metabolism) in Aliivibrio salmonicida LFI1238.
